# Valine, leucine and isoleucine degradation - Neisseria flavescens
KEGG pathway nfv00280
Organism: Neisseria flavescens (Prokaryotes > Bacteria > Betaproteobacteria > Neisseria)
Derived from the reference map by orthology, which does not show that the pathway is active here.
Class: Metabolism > Amino acid metabolism

[Reactions]
- L-Leucine <=> 4-Methyl-2-oxopentanoate. L-Leucine + 2-Oxoglutarate <=> 4-Methyl-2-oxopentanoate + L-Glutamate (R01090, EC 2.6.1.42). Catalysed by branched-chain amino acid aminotransferase: ilvE (FAH67_00800).
- Enzyme N6-(dihydrolipoyl)lysine => Enzyme N6-(lipoyl)lysine. Enzyme N6-(dihydrolipoyl)lysine + NAD+ <=> Enzyme N6-(lipoyl)lysine + NADH + H+ (R07618, EC 1.8.1.4). Catalysed by dihydrolipoyl dehydrogenase: FAH67_05435, lpdA (FAH67_00995), lpdA (FAH67_04355).
- (S)-Methylmalonate semialdehyde => Methylmalonate. (S)-Methylmalonate semialdehyde + NAD+ + H2O <=> Methylmalonate + NADH + H+ (R03869, EC 1.2.1.3). Catalysed by aldehyde dehydrogenase (NAD+): FAH67_06180.
- L-Valine <=> 3-Methyl-2-oxobutanoic acid. L-Valine + 2-Oxoglutarate <=> 3-Methyl-2-oxobutanoic acid + L-Glutamate (R01214, EC 2.6.1.42). Catalysed by branched-chain amino acid aminotransferase: ilvE.
- L-Isoleucine <=> (S)-3-Methyl-2-oxopentanoic acid. L-Isoleucine + 2-Oxoglutarate <=> (S)-3-Methyl-2-oxopentanoic acid + L-Glutamate (R02199, EC 2.6.1.42). Catalysed by branched-chain amino acid aminotransferase: ilvE.
